Organism: Brassica juncea

Inferred computationally, by protein orthology, from the curated rice pathway; names of forms and residue numbers follow that pathway's proteins.

Steps (the source gives no order):

(1) CDP-DAG synthesis
Inputs: CTP [cytosol] + PA [cytosol]
Outputs: CDP-DAG [endoplasmic reticulum membrane] + PPi [cytosol]
Enzyme or catalyst: Homologues of phosphatidate cytidylyltransferase [endoplasmic reticulum membrane], phosphatidate cytidylyltransferase activity (EC 2.7.7.41)
Where:
  PA = phosphatidate(2-)
  CDP-DAG = CDP-diacylglycerol(2-)
  Homologues of phosphatidate cytidylyltransferase = any of BjuB05g53820S, BjuB05g50370S, BjuA09g56650S, BjuA01g32620S, BjuB02g48700S, BjuB04g35970S, BjuA01g28700S
Follows, from another pathway: Synthesis of phosphatidic acid
Leads on, in another pathway, to: Synthesis of phosphatidylserine

(2) phosphatidyl-glycerol+CDP-diacylglycerol-->Cardiolipin+CMP
Inputs: L-1-phosphatidyl-glycerol [mitochondrial inner membrane] + CDP-DAG [mitochondrial inner membrane]
Outputs: cardiolipin [mitochondrial inner membrane] + CMP [mitochondrial matrix]
Enzyme or catalyst: Homologues of cardiolipin synthase [mitochondrial inner membrane], cardiolipin synthase activity (EC 2.7.8)
Where:
  L-1-phosphatidyl-glycerol = an L-1-phosphatidyl-glycerol
  CMP = cytidine 5'-monophosphate(2-)
  Homologues of cardiolipin synthase = any of BjuA07g18970S, BjuB06g03140S, BjuB06g10010S, BjuB01g45750S

Genes (11): BjuA01g28700S, BjuA01g32620S, BjuA07g18970S, BjuA09g56650S, BjuB01g45750S, BjuB02g48700S, BjuB04g35970S, BjuB05g50370S, BjuB05g53820S, BjuB06g03140S, BjuB06g10010S

Name of the pathway: Cardiolipin biosynthesis
Plant Reactome R-BJU-1119260; GO: cardiolipin biosynthetic process (GO:0032049)

Parent pathway: Fatty acid and lipid metabolism